Pyrimidine metabolism - Candidatus Sodalis pierantonii
KEGG pathway pes00240
Organism: Candidatus Sodalis pierantonii (Prokaryotes > Bacteria > Enterobacteria > Sodalis)
Genes are placed on KEGG's reference pathway by orthology. The organism may not use every step.
Class: Metabolism > Nucleotide metabolism

Pyrimidine deoxyribonucleotide biosynthesis, UDP => dTTP (module M00938, complete in this genome):
1. UDP => dUDP. dUDP + Thioredoxin disulfide + H2O <=> Thioredoxin + UDP (R02018, EC 1.17.4.1). Catalysed by ribonucleoside-diphosphate reductase alpha chain: nrdA (SOPEG_2810); ribonucleoside-diphosphate reductase beta chain: nrdF (SOPEG_1985), nrdB (SOPEG_2809).
2. dUDP <=> dUTP. ATP + dUDP <=> ADP + dUTP (R02331, EC 2.7.4.6). Catalysed by nucleoside-diphosphate kinase: ndk (SOPEG_3107).
3. dUTP => dUMP. dUTP + H2O <=> dUMP + Diphosphate (R02100, EC 3.6.1.23). Catalysed by dUTP diphosphatase: dut (SOPEG_0868).
4. dUMP => dTMP. dUMP + 5,10-Methylenetetrahydrofolate <=> Dihydrofolate + dTMP (R02101, EC 2.1.1.45). Catalysed by thymidylate synthase: thyA (SOPEG_3439).
5. dTMP => dTDP. ATP + dTMP <=> ADP + dTDP (R02094, EC 2.7.4.9). Catalysed by dTMP kinase: tmk (SOPEG_2151).
6. dTDP <=> dTTP. ATP + dTDP <=> ADP + dTTP (R02093, EC 2.7.4.6). Catalysed by nucleoside-diphosphate kinase: ndk.

Pyrimidine ribonucleotide biosynthesis, UMP => UDP/UTP,CDP/CTP (module M00052, complete in this genome):
1. UMP <=> UDP. ATP + UMP <=> ADP + UDP (R00158, EC 2.7.4.22). Catalysed by uridylate kinase: pyrH (SOPEG_3397).
2. UDP <=> UTP. ATP + UDP <=> ADP + UTP (R00156, EC 2.7.4.6). Catalysed by nucleoside-diphosphate kinase: ndk.
3. UTP => CTP. ATP + UTP + Ammonia <=> ADP + Orthophosphate + CTP (R00571, EC 6.3.4.2). Catalysed by CTP synthase: pyrG (SOPEG_1011). Alternatively: ATP + UTP + L-Glutamine + H2O <=> ADP + Orthophosphate + CTP + L-Glutamate (R00573, EC 6.3.4.2). Catalysed by CTP synthase: pyrG.
4. CTP <=> CDP. ATP + CDP <=> ADP + CTP (R00570, EC 2.7.4.6). Catalysed by nucleoside-diphosphate kinase: ndk.

Deoxyribonucleotide biosynthesis, ADP/GDP/CDP/UDP => dATP/dGTP/dCTP/dUTP (module M00053, complete in this genome):
1. ADP => dADP. dADP + Thioredoxin disulfide + H2O <=> Thioredoxin + ADP (R02017, EC 1.17.4.1). Catalysed by ribonucleoside-diphosphate reductase alpha chain: nrdA; ribonucleoside-diphosphate reductase beta chain: nrdF, nrdB.
2. dADP => dATP. ATP + dADP <=> ADP + dATP (R01137, EC 2.7.4.6). Catalysed by nucleoside-diphosphate kinase: ndk.
3. New starting compound: GDP => dGDP. dGDP + Thioredoxin disulfide + H2O <=> GDP + Thioredoxin (R02019, EC 1.17.4.1). Catalysed by ribonucleoside-diphosphate reductase alpha chain: nrdA; ribonucleoside-diphosphate reductase beta chain: nrdF, nrdB.
4. dGDP => dGTP. ATP + dGDP <=> ADP + dGTP (R01857, EC 2.7.4.6). Catalysed by nucleoside-diphosphate kinase: ndk.
5. New starting compound: CDP => dCDP. dCDP + Thioredoxin disulfide + H2O <=> Thioredoxin + CDP (R02024, EC 1.17.4.1). Catalysed by ribonucleoside-diphosphate reductase alpha chain: nrdA; ribonucleoside-diphosphate reductase beta chain: nrdF, nrdB.
6. dCDP <=> dCTP. ATP + dCDP <=> ADP + dCTP (R02326, EC 2.7.4.6). Catalysed by nucleoside-diphosphate kinase: ndk.
7. New starting compound: UDP => dUDP. Reaction R02018 (nrdA, nrdF, nrdB), as in step 1 of module M00938.
8. dUDP <=> dUTP. Reaction R02331 (ndk), as in step 2 of module M00938.

De novo pyrimidine biosynthesis, glutamine (+ PRPP) => UMP (module M00051, partly present):
1. L-Glutamine => Carbamoyl phosphate. 2 ATP + L-Glutamine + HCO3- + H2O <=> 2 ADP + Orthophosphate + L-Glutamate + Carbamoyl phosphate (R00575, EC 6.3.5.5). Catalysed by carbamoyl-phosphate synthase large subunit: carB (SOPEG_1375); carbamoyl-phosphate synthase small subunit: carA (SOPEG_1374).
2. Carbamoyl phosphate => N-Carbamoyl-L-aspartate. Carbamoyl phosphate + L-Aspartate <=> Orthophosphate + N-Carbamoyl-L-aspartate (R01397, EC 2.1.3.2). Catalysed by aspartate carbamoyltransferase regulatory subunit: pyrI (SOPEG_2114).
3. N-Carbamoyl-L-aspartate <=> (S)-Dihydroorotate. Reaction R01993. No gene is listed for this step.
4. (S)-Dihydroorotate <=> Orotate. (S)-Dihydroorotate + Quinone <=> Orotate + Hydroquinone (R01868, EC 1.3.5.2). Catalysed by dihydroorotate dehydrogenase: pyrD (SOPEG_1625).
5. Orotate + 5-Phospho-alpha-D-ribose 1-diphosphate <=> Orotidine 5'-phosphate. Orotidine 5'-phosphate + Diphosphate <=> Orotate + 5-Phospho-alpha-D-ribose 1-diphosphate (R01870, EC 2.4.2.10). Catalysed by orotate phosphoribosyltransferase: pyrE (SOPEG_0866).
6. Orotidine 5'-phosphate => UMP. Orotidine 5'-phosphate <=> UMP + CO2 (R00965, EC 4.1.1.23). Catalysed by orotidine-5'-phosphate decarboxylase: pyrF (SOPEG_2542).

Further reactions:
  Uracil => UMP. UMP + Diphosphate <=> Uracil + 5-Phospho-alpha-D-ribose 1-diphosphate (R00966, EC 2.4.2.9). Catalysed by uracil phosphoribosyltransferase: upp (SOPEG_3022).
  UMP => Uridine. UMP + H2O <=> Uridine + Orthophosphate (R00963, EC 3.1.3.5). Catalysed by 5'/3'-nucleotidase: surE (SOPEG_1028).
  UMP => Uracil. UMP + H2O <=> Uracil + D-Ribose 5-phosphate (R12955, EC 3.2.2.10). Catalysed by pyrimidine/purine-5'-nucleotide nucleosidase: ygdH (SOPEG_3409).
  Uridine <=> Uracil. Uridine + Orthophosphate <=> Uracil + alpha-D-Ribose 1-phosphate (R01876, EC 2.4.2.2, 2.4.2.3). Catalysed by uridine phosphorylase: udp (SOPEG_3622); purine/pyrimidine-nucleoside phosphorylase: yaiE2 (SOPEG_3185).
  dUMP => dUDP. ATP + dUMP <=> ADP + dUDP (R02098, EC 2.7.4.9). Catalysed by dTMP kinase: tmk.
  dUMP => Deoxyuridine. dUMP + H2O <=> Deoxyuridine + Orthophosphate (R02102, EC 3.1.3.5, 3.1.3.89). Catalysed by 5'/3'-nucleotidase: surE; 5'-deoxynucleotidase: yfbR (SOPEG_2852).
  Deoxyuridine <=> Uracil. Deoxyuridine + Orthophosphate <=> Uracil + 2-Deoxy-D-ribose 1-phosphate (R02484, EC 2.4.2.3). Catalysed by uridine phosphorylase: udp.
  dTMP => Thymidine. dTMP + H2O <=> Thymidine + Orthophosphate (R01569, EC 3.1.3.5, 3.1.3.89). Catalysed by 5'/3'-nucleotidase: surE; 5'-deoxynucleotidase: yfbR.
  dTMP => Thymine. dTMP + H2O <=> Thymine + 2-Deoxy-D-ribose 1-phosphate (R12956, EC 3.2.2.10). Catalysed by pyrimidine/purine-5'-nucleotide nucleosidase: ygdH.
  Thymidine <=> Thymine + 2-Deoxy-D-ribose 1-phosphate. Thymidine + Orthophosphate <=> Thymine + 2-Deoxy-D-ribose 1-phosphate (R01570, EC 2.4.2.2). Catalysed by purine/pyrimidine-nucleoside phosphorylase: yaiE2.
  dTTP => dTMP. dTTP + H2O <=> dTMP + Diphosphate (R11323, EC 3.6.1.9). Catalysed by nucleoside triphosphate diphosphatase: mazG (SOPEG_1010).
  UTP => UMP. UTP + H2O <=> UMP + Diphosphate (R00662, EC 3.6.1.9, 3.6.1.-). Catalysed by nucleoside triphosphate diphosphatase: mazG; UTP pyrophosphatase: SOPEG_3151.
  CTP => CMP. CTP + H2O <=> CMP + Diphosphate (R00515, EC 3.6.1.9). Catalysed by nucleoside triphosphate diphosphatase: mazG.
  CMP => Cytosine. CMP + H2O <=> Cytosine + D-Ribose 5-phosphate (R00510, EC 3.2.2.10). Catalysed by pyrimidine/purine-5'-nucleotide nucleosidase: ygdH.
  Cytosine <=> Cytidine. Cytidine + Orthophosphate <=> Cytosine + alpha-D-Ribose 1-phosphate (R02296, EC 2.4.2.2). Catalysed by purine/pyrimidine-nucleoside phosphorylase: yaiE2.
  CMP => Cytidine. CMP + H2O <=> Cytidine + Orthophosphate (R00511, EC 3.1.3.5). Catalysed by 5'/3'-nucleotidase: surE.
  CMP <=> CDP. ATP + CMP <=> ADP + CDP (R00512, EC 2.7.4.25). Catalysed by CMP/dCMP kinase: cmk (SOPEG_2047).
  dCMP => Deoxycytidine. dCMP + H2O <=> Deoxycytidine + Orthophosphate (R01664, EC 3.1.3.5, 3.1.3.89). Catalysed by 5'/3'-nucleotidase: surE; 5'-deoxynucleotidase: yfbR.
  dCMP <=> dCDP. ATP + dCMP <=> ADP + dCDP (R01665, EC 2.7.4.25). Catalysed by CMP/dCMP kinase: cmk.
  2'-Deoxy-5-hydroxymethylcytidine-5'-diphosphate => 2'-Deoxy-5-hydroxymethylcytidine-5'-triphosphate. 2'-Deoxy-5-hydroxymethylcytidine-5'-diphosphate + ATP <=> 2'-Deoxy-5-hydroxymethylcytidine-5'-triphosphate + ADP (R00139, EC 2.7.4.6). Catalysed by nucleoside-diphosphate kinase: ndk.
  Deoxycytidine => Deoxyuridine. Deoxycytidine + H2O <=> Deoxyuridine + Ammonia (R02485, EC 3.5.4.5). Catalysed by cytidine deaminase: cdd (SOPEG_2738).
  dCTP => dUTP. dCTP + H2O <=> dUTP + Ammonia (R02325, EC 3.5.4.13). Catalysed by dCTP deaminase: dcd (SOPEG_2726).
  Cytidine => Uridine. Cytidine + H2O <=> Uridine + Ammonia (R01878, EC 3.5.4.5). Catalysed by cytidine deaminase: cdd.
  3'-UMP => Uridine. 3'-UMP + H2O <=> Uridine + Orthophosphate (R01877, EC 3.1.3.6). Catalysed by 5'/3'-nucleotidase: surE.
  3'-CMP => Cytidine. 3'-CMP + H2O <=> Cytidine + Orthophosphate (R02370, EC 3.1.3.6). Catalysed by 5'/3'-nucleotidase: surE.

Modules complete in this genome:
  Pyrimidine ribonucleotide biosynthesis, UMP => UDP/UTP,CDP/CTP (M00052)
  Deoxyribonucleotide biosynthesis, ADP/GDP/CDP/UDP => dATP/dGTP/dCTP/dUTP (M00053)
  Pyrimidine deoxyribonucleotide biosynthesis, UDP => dTTP (M00938)
